Organism: Arabidopsis thaliana
Source: MapMan bin assignment (PLAZA 5.0)

Genes assigned to this bin (1):
- PSRP2 (RNA-binding (RRM/RBD/RNP motifs) family protein)

MapMan bin: Protein biosynthesis > organelle machinery > plastidial ribosome > small ribosomal subunit proteome > component psPSRP2
Identifier: 17.7.2.2.22
Parent bin: Protein biosynthesis > organelle machinery > plastidial ribosome > small ribosomal subunit proteome
